Organism: Triticum dicoccoides
Source: MapMan bin assignment (PLAZA 5.0)

Genes assigned to this bin (2):
- TRIDC2BG058160
- TRIDC2AG055370

MapMan bin: RNA biosynthesis > organelle machinery > RNA polymerase activities > plastid-encoded RNA polymerase (PEP) complex > regulatory co-factor components > component TAC5
Identifier: 15.6.1.2.3.1
Parent bin: RNA biosynthesis > organelle machinery > RNA polymerase activities > plastid-encoded RNA polymerase (PEP) complex > regulatory co-factor components
